Digestion and absorption

Organism: Xenopus tropicalis
Source: Reactome R-XTR-8963743

Inferred computationally, by protein orthology, from the curated human pathway; names of forms and residue numbers follow that pathway's proteins.

Contains the pathways:
- Digestion
- Intestinal absorption

Genes (sub-pathways included) (16): A0A803J7A5, A0A803JU38, LOC100487482, LOC394967, alpi, amy2a, amy2b, clps, gucy2c, npc1l1, pir, pnliprp1, pnliprp2, si, slc2a2, slc2a5